A KEGG organism pathway
Organism: Komagataeibacter europaeus (Prokaryotes > Bacteria > Alphaproteobacteria > Komagataeibacter)
Projected from a reference pathway through KEGG orthologs, so not all of it need apply to this organism.
Only part of this genome's gene assignments is listed here.

Reaction sequence 1 (genes listed for only part of it):
1) D-Glucose 1-phosphate => ADP-glucose. Reaction R00948.
2) ADP-glucose => Amylose. ADP-glucose + Amylose <=> ADP + Amylose (R02421, EC 2.4.1.21). Catalysed by starch synthase: glgA (S101446_00450).
3) Amylose <=> Starch (R02110, EC 2.4.1.18). Catalysed by 1,4-alpha-glucan branching enzyme: glgB (S101446_00451).
4) Starch => Maltodextrin. Starch + n H2O <=> (n+1) Maltodextrin (R11261, EC 3.2.1.68). Catalysed by isoamylase: treX (S101446_00452).
5) Maltodextrin <=> 1-alpha-D-[(1->4)-alpha-D-Glucosyl](n-1)-alpha-D-glucopyranoside (R01824, EC 5.4.99.15). Catalysed by (1->4)-alpha-D-glucan 1-alpha-D-glucosylmutase: treY (S101446_00455).
6) 1-alpha-D-[(1->4)-alpha-D-Glucosyl](n-1)-alpha-D-glucopyranoside => alpha,alpha-Trehalose. 1-alpha-D-[(1->4)-alpha-D-Glucosyl](n-1)-alpha-D-glucopyranoside + H2O <=> alpha,alpha-Trehalose + Maltodextrin (R11256, EC 3.2.1.141). Catalysed by maltooligosyltrehalose trehalohydrolase: treZ (S101446_00453).

Reaction sequence 2:
1) Starch => D-Glucose 1-phosphate. Starch + Orthophosphate <=> Amylose + D-Glucose 1-phosphate (R02111, EC 2.4.1.1). Catalysed by glycogen phosphorylase: glgP (S101446_00449); 4-alpha-glucanotransferase: malQ (S101446_00454).
2) D-Glucose 1-phosphate <=> D-Glucose 6-phosphate (R08639, EC 5.4.2.2). Catalysed by phosphoglucomutase: S101446_00909.

Further reactions:
* D-Glucose 1-phosphate => UDP-glucose. UTP + D-Glucose 1-phosphate <=> Diphosphate + UDP-glucose (R00289, EC 2.7.7.9). Catalysed by UTP--glucose-1-phosphate uridylyltransferase: ugp2 (S101446_00945).
* D-Glucose => D-Glucose 6-phosphate. ATP + D-Glucose <=> ADP + D-Glucose 6-phosphate (R00299, EC 2.7.1.2). Catalysed by glucokinase: S101446_03072.
* alpha,alpha-Trehalose => D-Glucose. alpha,alpha-Trehalose + H2O <=> 2 D-Glucose (R00010, EC 3.2.1.28). Catalysed by alpha,alpha-trehalase: treA (S101446_02382).
* D-Glucose 6-phosphate <=> D-Fructose 6-phosphate (R00771, EC 5.3.1.9). Catalysed by transaldolase / glucose-6-phosphate isomerase: talA (S101446_00744), S101446_02553.
* UDP-glucose + D-Glucose 6-phosphate => alpha,alpha'-Trehalose 6-phosphate. UDP-glucose + alpha-D-Glucose 6-phosphate <=> UDP + alpha,alpha'-Trehalose 6-phosphate (R02737, EC 2.4.1.15). Catalysed by trehalose 6-phosphate synthase: otsA (S101446_02634), S101446_03056.
* alpha,alpha'-Trehalose 6-phosphate => alpha,alpha-Trehalose. alpha,alpha'-Trehalose 6-phosphate + H2O <=> alpha,alpha-Trehalose + Orthophosphate (R02778, EC 3.1.3.12). Catalysed by trehalose 6-phosphate phosphatase: otsB (S101446_02633).
* Cellobiose => D-Glucose. Cellobiose + H2O <=> 2 D-Glucose (R00306, EC 3.2.1.21). Catalysed by beta-glucosidase: bglX (S101446_00889), S101446_02711, S101446_02845.
* Cellulose => Cellodextrin. Cellulose + H2O <=> Cellulose + Cellodextrin (R11307, EC 3.2.1.4). Catalysed by endoglucanase: S101446_03139.
* Cellodextrin => Cellobiose + D-Glucose. Cellodextrin + (n-2) H2O <=> (n-2) D-Glucose + Cellobiose (R02887, EC 3.2.1.21). Catalysed by beta-glucosidase: bglX, S101446_02711, S101446_02845.
* Cellodextrin <=> Cellobiose (R11308, EC 3.2.1.4). Catalysed by endoglucanase: S101446_03139.
* ADP-glucose => D-Glucose 1-phosphate. ADP-glucose + H2O <=> AMP + D-Glucose 1-phosphate (R00951, EC 3.6.1.21). Catalysed by ADP-sugar diphosphatase: S101446_00578.
* Maltose => D-Glucose + Amylose. Amylose + n D-Glucose <=> n Maltose (R05196, EC 2.4.1.25). Catalysed by 4-alpha-glucanotransferase: malQ.
* D-Fructose => D-Fructose 6-phosphate. ATP + D-Fructose <=> ADP + D-Fructose 6-phosphate (R00760, EC 2.7.1.4). Catalysed by fructokinase: scrK (S101446_01043).
* UDP-glucose => Cellulose. UDP-glucose + Cellulose <=> UDP + Cellulose (R02889, EC 2.4.1.12). Catalysed by cellulose synthase (UDP-forming): bcsA (S101446_01304), S101446_01643, S101446_02841.
* beta-D-Glucoside => D-Glucose. beta-D-Glucoside + H2O <=> D-Glucose + ROH (R03527, EC 3.2.1.21). Catalysed by beta-glucosidase: bglX, S101446_02711, S101446_02845.

Name of this pathway: Starch and sucrose metabolism - Komagataeibacter europaeus
KEGG pathway keu00500
Class: Metabolism > Carbohydrate metabolism
